# Cyanoamino acid metabolism - Parageobacillus sp. KH3-4
KEGG pathway parg00460
Organism: Parageobacillus sp. KH3-4 (Prokaryotes > Bacteria > Bacilli > Parageobacillus)
Projected from a reference pathway through KEGG orthologs, so not all of it need apply to this organism.
Class: Metabolism > Metabolism of other amino acids

Reactions
alpha-Aminopropiononitrile => Alanine. alpha-Aminopropiononitrile + 2 H2O <=> Alanine + Ammonia (R03542, EC 3.5.5.1). Catalysed by nitrilase: PspKH34_19270.
gamma-Amino-gamma-cyanobutanoate => Glutamate. gamma-Amino-gamma-cyanobutanoate + 2 H2O <=> Glutamate + Ammonia (R01887, EC 3.5.5.1). Catalysed by nitrilase: PspKH34_19270.
L-Asparagine => L-Aspartate. L-Asparagine + H2O <=> L-Aspartate + Ammonia (R00485, EC 3.5.1.1). Catalysed by L-asparaginase: PspKH34_12710.
3-Cyano-L-alanine => gamma-Glutamyl-beta-cyanoalanine. 3-Cyano-L-alanine + L-Glutamate <=> gamma-Glutamyl-beta-cyanoalanine + H2O (R03970, EC 2.3.2.2). Catalysed by gamma-glutamyltranspeptidase / glutathione hydrolase: PspKH34_36490.
3-Aminopropiononitrile => gamma-Glutamyl-beta-aminopropiononitrile. 3-Aminopropiononitrile + L-Glutamate <=> gamma-Glutamyl-beta-aminopropiononitrile + H2O (R03971, EC 2.3.2.2). Catalysed by gamma-glutamyltranspeptidase / glutathione hydrolase: PspKH34_36490.
Glycine <=> L-Serine. 5,10-Methylenetetrahydrofolate + Glycine + H2O <=> Tetrahydrofolate + L-Serine (R00945, EC 2.1.2.1). Catalysed by glycine hydroxymethyltransferase: glyA (PspKH34_36770).
